Organism: Aliidiomarina iranensis. Proteins placed by automatic annotation (unreviewed entries).

Sub-pathway: 7,8-dihydroneopterin triphosphate from GTP
Step 1 of 1: GTP cyclohydrolase I (EC 3.5.4.16). Genes: folE (CWE08_05325, A0A432W0P8)
  GTP + H2O = 7,8-dihydroneopterin 3'-triphosphate + formate + H(+) [RHEA:17473]

Pathway: 7,8-dihydroneopterin triphosphate biosynthesis (cofactor biosynthesis) in Aliidiomarina iranensis.
